L-tryptophan degradation via kynurenine pathway in Edaphobacillus lindanitolerans

Class: Amino-acid degradation. Proteins placed by automatic annotation (unreviewed entries).

Sub-pathway: L-kynurenine from L-tryptophan
Step 1 of 2: tryptophan 2,3-dioxygenase (EC 1.13.11.11). Genes: kynA (SAMN05428946_1721, A0A1U7PN18)
  L-tryptophan + O2 = N-formyl-L-kynurenine [RHEA:24536]
Step 2 of 2: arylformamidase (EC 3.5.1.9). Genes: kynB (SAMN05428946_1720, A0A1U7PKA6)
  N-formyl-L-kynurenine + H2O = L-kynurenine + formate + H(+) [RHEA:13009]
